UMP biosynthesis via de novo pathway in Pontixanthobacter gangjinensis

Class: Pyrimidine metabolism. Proteins placed by automatic annotation (unreviewed entries).

Sub-pathway: (S)-dihydroorotate from bicarbonate
Step 1 of 3: carbamoyl-phosphate synthase (glutamine-hydrolyzing) (EC 6.3.5.5); glutaminase (EC 3.5.1.2). Genes: carA (GRI36_09285, A0A6I4SQE8)
  hydrogencarbonate + L-glutamine + 2 ATP + H2O = carbamoyl phosphate + L-glutamate + 2 ADP + phosphate + 2 H(+) [RHEA:18633]
  L-glutamine + H2O = L-glutamate + NH4(+) [RHEA:15889]
Step 1 of 3: carbamoyl-phosphate synthase (glutamine-hydrolyzing) (EC 6.3.5.5); carbamoyl-phosphate synthase (ammonia) (EC 6.3.4.16). Genes: carB (GRI36_09275, A0A6I4SMR8)
  hydrogencarbonate + L-glutamine + 2 ATP + H2O = carbamoyl phosphate + L-glutamate + 2 ADP + phosphate + 2 H(+) [RHEA:18633]
  hydrogencarbonate + NH4(+) + 2 ATP = carbamoyl phosphate + 2 ADP + phosphate + 2 H(+) [RHEA:18029]
Step 2 of 3: aspartate carbamoyltransferase (EC 2.1.3.2). Genes: pyrB (GRI36_05340, A0A6I4SKB6)
  carbamoyl phosphate + L-aspartate = N-carbamoyl-L-aspartate + phosphate + H(+) [RHEA:20013]
Step 3 of 3: dihydroorotase (EC 3.5.2.3). Genes: pyrC (GRI36_11095, A0A6I4SNT8)
  (S)-dihydroorotate + H2O = N-carbamoyl-L-aspartate + H(+) [RHEA:24296]

Sub-pathway: orotate from (S)-dihydroorotate (quinone route)
Step 1 of 1: dihydroorotate dehydrogenase (quinone) (EC 1.3.5.2). Genes: pyrD (GRI36_02500, A0A6I4SJA1)
  (S)-dihydroorotate + a quinone = orotate + a quinol [RHEA:30187]

Sub-pathway: UMP from orotate
Step 1 of 2: orotate phosphoribosyltransferase (EC 2.4.2.10). Genes: pyrE (GRI36_11220, A0A6I4SPX3)
  orotidine 5'-phosphate + diphosphate = orotate + 5-phospho-alpha-D-ribose 1-diphosphate [RHEA:10380]
Step 2 of 2: orotidine-5'-phosphate decarboxylase (EC 4.1.1.23). Genes: pyrF (GRI36_07590, A0A6I4SM04)
  orotidine 5'-phosphate + H(+) = UMP + CO2 [RHEA:11596]
